Phosphatidylethanolamine biosynthesis in Sphaerobolus stellatus SS14

Class: Phospholipid metabolism. Proteins placed by automatic annotation (unreviewed entries).

Sub-pathway: phosphatidylethanolamine from CDP-diacylglycerol
Step 2 of 2: phosphatidylserine decarboxylase (EC 4.1.1.65). Genes: PSD1 (M422DRAFT_59874, A0A0C9VDD1)
  a 1,2-diacyl-sn-glycero-3-phospho-L-serine + H(+) = a 1,2-diacyl-sn-glycero-3-phosphoethanolamine + CO2 [RHEA:20828]

Not placed at a step:
Other members. Genes: M422DRAFT_215980 (A0A0C9TZ07)
